Mouse-GEM: Steroid metabolism
Organism: Mus musculus
90 reactions and 62 genes.

1. UDP-Glucuronosyltransferase 1-10 Precursor, Microsomal (MAR01820), EC 2.4.1.17
   bilirubin + UDP-glucuronate <=> bilirubin-monoglucuronoside + UDP  (endoplasmic reticulum)
   Genes: Ugt1a9
   Evidence: PMID 7945246

2. Cholesterol-sulfate sulfohydrolase (MAR01920), EC 3.1.6.2
   cholesterol-sulfate + H2O => cholesterol + H+ + sulfate  (cytosol)
   Genes: Sts
   Evidence: PMID 1606923, 10049998

3. StAR related lipid transfer domain containing (cholesterol) (MAR01924)
   cholesterol + STAR => cholesterol-STAR  (cytosol)
   Genes: Stard7 or Stard8 or Stard13 or Star or Stard9 or Stard4 or Stard5 or Stard6 or Stard10
   Evidence: PMID 15897605

4. Cholesterol:oxygen oxidoreductase (side-chain-cleaving) (MAR01932), EC 1.14.15.6
   cholesterol + 2 H+ + O2 + 2 reduced adrenal ferredoxin => 20-hydroxycholesterol + H2O + 2 oxidized adrenal ferredoxin  (cytosol)
   Genes: Cyp11a1

5. cytochrome P450 (20-hydroxycholesterol) (MAR01933), EC 1.14.14.19
   20-hydroxycholesterol + H+ + NADPH + O2 => 17alpha,20alpha-dihydroxycholesterol + H2O + NADP+  (cytosol)
   Genes: Cyp17a1

6. 17alpha,20alpha-Dihydroxycholesterol:oxygen oxidoreductase (side-chain-cleaving) (MAR01934), EC 1.14.15.6
   17alpha,20alpha-dihydroxycholesterol + 4 H+ + 2 O2 + 4 reduced adrenal ferredoxin => 17alpha-hydroxypregnenolone + 3 H2O + isocaproic-aldehyde + 4 oxidized adrenal ferredoxin  (cytosol)
   Genes: Cyp11a1

7. cytochrome P450 (MAR01948), EC 1.14.14.16
   17alpha-hydroxypregnenolone + H+ + NADPH + O2 => 17alpha,21-dihydroxypregnenolone + H2O + NADP+  (cytosol)
   Genes: Cyp21a1

8. 11-Deoxycortisol delta5-delat4-isomerase (MAR01949), EC 1.1.1.145, 5.3.3.1
   17alpha,21-dihydroxypregnenolone + NAD+ => 11-deoxycortisol + H+ + NADH  (cytosol)
   Genes: Hsd3b1 or Hsd3b2 or Hsd3b3 or Hsd3b4 or Hsd3b6 or Hsd3b8 or Hsd3b9

9. 17alpha,21-dihydroxypregnenolone:oxygen oxidoreductase (11-hydroxylating) (MAR01950), EC 1.14.15.4
   17alpha,21-dihydroxypregnenolone + 2 H+ + O2 + 2 reduced ferredoxin => 11beta,17alpha,21-trihydroxypregnenolone + H2O + 2 oxidized ferredoxin  (cytosol)
   Genes: Cyp11b1 or Cyp11b2

10. Cortisol delta5-delat4-isomerase (MAR01951), EC 1.1.1.145, 5.3.3.1
   11beta,17alpha,21-trihydroxypregnenolone + NAD+ => cortisol + H+ + NADH  (cytosol)
   Genes: Hsd3b1 or Hsd3b2 or Hsd3b3 or Hsd3b4 or Hsd3b6 or Hsd3b8 or Hsd3b9

11. cytochrome P450 (cortisol) (MAR01990), EC 1.14.14.16
   cortisol + H2O + NADP+ => 21-deoxycortisol + H+ + NADPH + O2  (cytosol)
   Genes: Cyp21a1

12. cytochrome P450 (21-deoxycortisol) (MAR01991), EC 1.14.14.19
   21-deoxycortisol + H2O + NADP+ => 11beta-hydroxyprogesterone + H+ + NADPH + O2  (cytosol)
   Genes: Cyp17a1

13. cytochrome P450 (MAR01992), EC 1.14.14.16
   11beta-hydroxyprogesterone + H+ + NADPH + O2 => corticosterone + H2O + NADP+  (cytosol)
   Genes: Cyp21a1

14. 17alpha-Hydroxypregnenolone:NAD+ 3-oxidoreductase (MAR07973), EC 5.3.3.1
   17alpha-hydroxypregnenolone + NAD+ => 17alpha-hydroxyprogesterone + H+ + NADH  (cytosol)
   Genes: Hsd3b1 or Hsd3b2 or Hsd3b3 or Hsd3b4 or Hsd3b6 or Hsd3b8 or Hsd3b9

15. steroid,reduced-adrenal-ferredoxin:oxygen oxidoreductase (11-hydroxylating) (MAR01989), EC 1.14.15.4
   17alpha-hydroxyprogesterone + H+ + NADPH + O2 => 21-deoxycortisol + H2O + NADP+  (cytosol)
   Genes: Cyp11b1 or Cyp11b2

16. aldose reductase (isocaproic-aldehyde) (MAR01931), EC 1.1.1.21
   H+ + isocaproic-aldehyde + NADPH => 4-methylpentan-1-ol + NADP+  (cytosol)
   Genes: Akr1b1 or Akr1b8
   Evidence: PMID 8645003

17. 20alpha-Hydroxycholesterol:oxygen oxidoreductase (side-chain-cleaving) (MAR01935), EC 1.14.15.6
   20-hydroxycholesterol + 2 H+ + O2 + 2 reduced adrenal ferredoxin => 20alpha,22beta dihydroxycholesterol + H2O + 2 oxidized adrenal ferredoxin  (cytosol)
   Genes: Cyp11a1

18. cholesterol-STAR to cholesterol conversion (MAR01926)
   cholesterol-STAR => cholesterol + STAR  (mitochondria)
   Evidence: PMID 16973755

19. cytochrome P450 (cholesterol) (MAR01927), EC 1.14.13.-
   cholesterol + H+ + NADPH + O2 => 22beta-hydroxycholesterol + H2O + NADP+  (mitochondria)
   Genes: Cyp11a1 or Cyp1b1
   Evidence: PMID 9578606, 3024157, 39395524

20. 22beta-Hydroxycholesterol:oxygen oxidoreductase (side-chain-cleaving) (MAR01928), EC 1.14.15.16
   22beta-hydroxycholesterol + H+ + NADPH + O2 => 20alpha,22beta dihydroxycholesterol + H2O + NADP+  (mitochondria)
   Genes: Cyp11a1
   Evidence: PMID 3024157, 9578606

21. cytochrome P450 (MAR01929), EC 1.14.15.16
   20alpha,22beta dihydroxycholesterol + H+ + NADPH + O2 => 2 H2O + isocaproic-aldehyde + NADP+ + pregnenolone  (mitochondria)
   Genes: Cyp11a1
   Evidence: PMID 9578606, 3024157

22. cytochrome P450 (cholesterol) (MAR07935), EC 1.14.15.6
   cholesterol + H+ + NADPH + 2 O2 => 2 H2O + isocaproic-aldehyde + NADP+ + pregnenolone  (mitochondria)
   Genes: Cyp11a1

23. Formation of 21-hydroxypregnenolone (MAR01940), EC 1.14.14.16
   H+ + NADPH + O2 + pregnenolone => 21-hydroxypregnenolone + H2O + NADP+  (cytosol)
   Genes: Cyp21a1

24. Formation of 11-deoxycorticosterone (MAR01941), EC 1.1.1.145, 5.3.3.1
   21-hydroxypregnenolone + NAD+ => 11-deoxycorticosterone + H+ + NADH  (cytosol)
   Genes: Hsd3b1 or Hsd3b2 or Hsd3b3 or Hsd3b4 or Hsd3b6 or Hsd3b8 or Hsd3b9

25. cytochrome P450 (11-deoxycorticosterone) (MAR01942), EC 1.14.15.4
   11-deoxycorticosterone + 2 H+ + O2 + 2 reduced ferredoxin => corticosterone + H2O + 2 oxidized ferredoxin  (cytosol)
   Genes: Cyp11b1 or Cyp11b2

26. pregnenolone,NADPH:oxygen oxidoreductase (7alpha-hydroxylating) (MAR01943), EC 1.14.14.29
   H+ + NADPH + O2 + pregnenolone => 7alpha-hydroxypregnenolone + H2O + NADP+  (cytosol)
   Genes: Cyp7b1

27. steroid 11beta-monooxygenase (11-deoxycorticosterone) (MAR02009), EC 1.14.15.4
   11-deoxycorticosterone + H+ + NADPH + O2 => corticosterone + H2O + NADP+  (mitochondria)
   Genes: Cyp11b1 or Cyp11b2
   Evidence: PMID 2592361, 1741400

28. cytochrome P450 (corticosterone) (MAR02010), EC 1.14.15.5
   corticosterone + H+ + NADPH + O2 => 18-hydroxycorticosterone + H2O + NADP+  (mitochondria)
   Genes: Cyp11b1 or Cyp11b2
   Evidence: PMID 2592361, 2256920

29. cytochrome P450 (18-hydroxycorticosterone) (MAR02011), EC 1.14.15.5
   18-hydroxycorticosterone + H+ + NADPH + O2 => aldosterone + 2 H2O + NADP+  (mitochondria)
   Genes: Cyp11b1 or Cyp11b2
   Evidence: PMID 2592361, 2256920

30. cytochrome P450 (17alpha-hydroxyprogesterone) (MAR02723), EC 2.4.1.17
   17alpha-hydroxyprogesterone + NADPH + O2 => 4-androstene-3,17-dione + acetate + H2O + NADP+  (mitochondria)
   Genes: Cyp17a1
   Evidence: PMID 10049998, 7578007

31. Steryl-Sulfatase (MAR02725), EC 3.1.6.2
   17alpha-hydroxypregnenolone sulfate + H2O <=> 17alpha-hydroxypregnenolone + H+ + sulfate  (Golgi apparatus)
   Genes: Sts
   Evidence: PMID 10049998, 1606923

32. Steryl-Sulfatase (MAR02747), EC 3.1.6.2
   cholesterol-sulfate + H2O <=> cholesterol + H+ + sulfate  (Golgi apparatus)
   Genes: Sts
   Evidence: PMID 10049998, 1606923

33. Steryl-Sulfatase (MAR02756), EC 3.1.6.2
   H2O + pregnenolone sulfate <=> H+ + pregnenolone + sulfate  (Golgi apparatus)
   Genes: Sts
   Evidence: PMID 10049998, 1606923

34. Steryl-Sulfatase (MAR02728), EC 3.1.6.2
   17alpha-hydroxypregnenolone sulfate + H2O <=> 17alpha-hydroxypregnenolone + H+ + sulfate  (lysosome)
   Genes: Sts
   Evidence: PMID 10049998, 1606923

35. Steryl-Sulfatase (MAR02749), EC 3.1.6.2
   cholesterol-sulfate + H2O <=> cholesterol + H+ + sulfate  (lysosome)
   Genes: Sts
   Evidence: PMID 10049998, 1606923

36. Steryl-Sulfatase (MAR02763), EC 3.1.6.2
   H2O + pregnenolone sulfate <=> H+ + pregnenolone + sulfate  (lysosome)
   Genes: Sts
   Evidence: PMID 10049998, 1606923

37. Steryl-Sulfatase (MAR02743), EC 3.1.6.2
   17alpha-hydroxypregnenolone sulfate + H2O <=> 17alpha-hydroxypregnenolone + H+ + sulfate  (endoplasmic reticulum)
   Genes: Sts
   Evidence: PMID 10049998, 1606923

38. cytochrome P450 (17alpha-hydroxypregnenolone) (MAR07936), EC 1.14.14.19
   17alpha-hydroxypregnenolone + H+ + NADPH + 0.5 O2 => acetaldehyde + dehydroepiandrosterone + H2O + NADP+  (endoplasmic reticulum)
   Genes: Cyp17a1

39. 3beta-Hydroxyandrost-5-en-17-one:NAD+ 3-oxidoreductase/delta5-delta-4 isomerase (MAR07954), EC 5.3.3.1
   dehydroepiandrosterone + NAD+ => 4-androstene-3,17-dione + H+ + NADH  (endoplasmic reticulum)
   Genes: Hsd3b1 or Hsd3b2 or Hsd3b3 or Hsd3b4 or Hsd3b6 or Hsd3b8 or Hsd3b9

40. cytochrome P450 (4-androstene-3,17-dione) (MAR07940), EC 1.14.14.14
   4-androstene-3,17-dione + NADPH + 2 O2 => estrone + formate + 2 H2O + NADP+  (endoplasmic reticulum)
   Genes: Cyp19a1
   Evidence: PMID 34095690

41. 17-beta-estradiol 17-dehydrogenase (MAR02041), EC 1.1.1.62
   estrone + H+ + NADPH <=> estradiol-17beta + NADP+  (endoplasmic reticulum)
   Genes: Hsd17b6 or Hsd17b2 or Hsd17b1 or Hsd17b7 or Hsd17b12 or Hsd17b11 or Hsd17b8
   Evidence: PMID 19027824

42. UDPglucuronate beta-D-glucuronosyltransferase(acceptor-unspecific) (MAR07648), EC 2.4.1.17
   estradiol-17beta + UDP-glucuronate => estradiol-17beta 3-glucuronide + UDP  (endoplasmic reticulum)
   Genes: Ugt2b1 or Ugt2a3 or Ugt3a1 or Ugt3a2 or Ugt1a6a or Ugt1a6b or Ugt2a1 or Ugt1a2 or Ugt1a9 or Ugt1a1 or Ugt1a5

43. ESTRr (MAR11368)
   estradiol-17beta + H+ + NADPH + O2 => estriol + H2O + NADP+  (endoplasmic reticulum)

44. UDPglucuronate beta-D-glucuronosyltransferase(acceptor-unspecific) (MAR07984), EC 2.4.1.17
   estriol + UDP-glucuronate => 16-glucuronide-estriol + UDP  (endoplasmic reticulum)
   Genes: Ugt2b1 or Ugt1a1 or Ugt1a9

45. UDPglucuronate beta-D-glucuronosyltransferase(acceptor-unspecific) (MAR07962), EC 2.4.1.17
   estrone + UDP-glucuronate => estrone-glucuronide + UDP  (endoplasmic reticulum)
   Genes: Ugt1a1 or Ugt1a9

46. Estradiol-17beta:NAD+ 17-oxidoreductase (MAR07968), EC 1.1.1.62, 1.1.1.64
   estrone + H+ + NADH => estradiol-17beta + NAD+  (endoplasmic reticulum)
   Genes: Hsd17b6 or Hsd17b2 or Hsd17b1 or Hsd17b7 or Hsd17b12 or Hsd17b11 or Hsd17b8

47. testosterone:NAD+ 17-oxidoreductase (MAR07955), EC 1.1.1.239
   4-androstene-3,17-dione + H+ + NADH => NAD+ + testosterone  (endoplasmic reticulum)
   Genes: Hsd17b6 or Hsd17b2 or Hsd17b8

48. cytochrome P450 (testosterone) (MAR07941), EC 1.14.14.14
   NADPH + 2 O2 + testosterone => estradiol-17beta + formate + 2 H2O + NADP+  (endoplasmic reticulum)
   Genes: Cyp19a1
   Evidence: PMID 34095690

49. cytochrome P450 (testosterone) (MAR07957), EC 1.14.14.1
   H+ + NADPH + O2 + testosterone => 19-hydroxytestosterone + H2O + NADP+  (endoplasmic reticulum)
   Genes: Cyp19a1
   Evidence: PMID 34095690

50. cytochrome P450 (testosterone) (MAR07958), EC 1.14.14.1
   H+ + NADPH + O2 + testosterone => 6beta-hydroxytestosterone + H2O + NADP+  (endoplasmic reticulum)
   Genes: Cyp3a13

51. 17beta-hydroxysteroid UDP-glucuronosyltransferase (MAR07959), EC 2.4.1.17
   testosterone + UDP-glucuronate => testosterone glucuronide + UDP  (endoplasmic reticulum)
   Genes: Ugt2b1 or Ugt1a1 or Ugt1a9

52. 17alpha-Hydroxypregnenolone:NAD+ 3-oxidoreductase (MAR07939), EC 5.3.3.1
   17alpha-hydroxypregnenolone + NAD+ => 17alpha-hydroxyprogesterone + H+ + NADH  (endoplasmic reticulum)
   Genes: Hsd3b1 or Hsd3b2 or Hsd3b3 or Hsd3b4 or Hsd3b6 or Hsd3b8 or Hsd3b9

53. cytochrome P450 (17alpha-hydroxyprogesterone) (MAR07928), EC 1.14.14.16
   17alpha-hydroxyprogesterone + H+ + NADPH + O2 => 11-deoxycortisol + H2O + NADP+  (endoplasmic reticulum)
   Genes: Cyp21a1

54. cytochrome P450 (17alpha-hydroxyprogesterone) (MAR07938), EC 1.14.14.19
   17alpha-hydroxyprogesterone + H+ + NADPH + 0.5 O2 => 4-androstene-3,17-dione + acetaldehyde + H2O + NADP+  (endoplasmic reticulum)
   Genes: Cyp17a1

55. cytochrome P450 (17alpha-hydroxypregnenolone) (MAR02751), EC 2.4.1.17
   17alpha-hydroxypregnenolone + NADPH + O2 => acetate + dehydroepiandrosterone + H2O + NADP+  (mitochondria)
   Genes: Cyp17a1
   Evidence: PMID 10049998, 7578007

56. UDPglucuronate beta-D-glucuronosyltransferase(acceptor-unspecific) (MAR04766), EC 2.4.1.17
   bilirubin + 2 UDP-glucuronate => bilirubin-bisglucuronoside + 2 UDP  (endoplasmic reticulum)
   Genes: Ugt2b1 or Ugt2a3 or Ugt3a1 or Ugt3a2 or Ugt1a6a or Ugt1a6b or Ugt2a1 or Ugt1a2 or Ugt1a9 or Ugt1a1 or Ugt1a5
   Evidence: PMID 10575553, 12920162, 16399341

57. thyroid peroxidase (3,5-diiodo-L-tyrosine) (MAR06795), EC 1.11.1.8
   2 3,5-diiodo-L-tyrosine + H2O2 => dehydroalanine + 2 H2O + thyroxine  (cytosol)
   Genes: Tpo

58. thyroid peroxidase (3,5-diiodo-L-tyrosine) (MAR06796), EC 1.11.1.8
   3,5-diiodo-L-tyrosine + 3-iodo-L-tyrosine + H2O2 => dehydroalanine + 2 H2O + triiodothyronine  (cytosol)
   Genes: Tpo

59. Pregnenolone:NAD+ 3-oxidoreductase (MAR07930), EC 5.3.3.1
   NAD+ + pregnenolone => H+ + NADH + progesterone  (cytosol)
   Genes: Hsd3b1 or Hsd3b2 or Hsd3b3 or Hsd3b4 or Hsd3b6 or Hsd3b8 or Hsd3b9

60. progesterone,reduced ferredoxin:oxygen oxidoreductase (11-hydroxylating) (MAR01993), EC 1.14.15.4
   H+ + NADPH + O2 + progesterone => 11beta-hydroxyprogesterone + H2O + NADP+  (cytosol)
   Genes: Cyp11b1 or Cyp11b2

61. 5alpha-pregnane-3,20-dione:NADP+ delta4-oxidoreductase (MAR02002), EC 1.3.1.22
   5alpha-pregnane-3,20-dione + NADP+ <=> H+ + NADPH + progesterone  (cytosol)
   Genes: Srd5a3 or Srd5a1 or Srd5a2

62. cytochrome P450 (progesterone) (MAR02007), EC 1.14.14.16
   H+ + NADPH + O2 + progesterone => 11-deoxycorticosterone + H2O + NADP+  (cytosol)
   Genes: Cyp21a1
   Evidence: PMID 3487786, 3038528

63. 20alpha-Hydroxy-4-pregnen-3-one:NADP+ 20-oxidoreductase (MAR07976), EC 1.1.1.149
   H+ + NADPH + progesterone => 20alpha-hydroxy-4-pregnen-3-one + NADP+  (cytosol)
   Genes: Akr1c20

64. 20alpha-Hydroxy-4-pregnen-3-one:NAD+ 20-oxidoreductase (MAR10066), EC 1.1.1.149
   20alpha-hydroxy-4-pregnen-3-one + NAD+ => H+ + NADH + progesterone  (cytosol)
   Genes: Akr1c20
   Evidence: PMID 11013348, 6935192, 10557352, 8172618

65. cytochrome P450 (11-deoxycorticosterone) (MAR07934), EC 1.14.15.5
   11-deoxycorticosterone + H+ + NADPH + 2 O2 => aldosterone + 2 H2O + NADP+  (mitochondria)
   Genes: Cyp11b1 or Cyp11b2

66. Cortisol:NADP+ 11-oxidoreductase (MAR07942), EC 1.1.1.146
   cortisone + H+ + NADPH <=> cortisol + NADP+  (endoplasmic reticulum)
   Genes: Hsd11b1

67. cytochrome P450 (cortisol) (MAR03257), EC 2.3.1.65
   cortisol + H+ + NADPH => 11beta-hydroxyandrost-4-ene-3,17-dione + acetaldehyde + H2O + NADP+  (endoplasmic reticulum)
   Genes: Cyp17a1
   Evidence: PMID 10049998

68. Cortisol:NAD+ 11-oxidoreductase (MAR07943), EC 1.1.1.-
   cortisone + H+ + NADH <=> cortisol + NAD+  (endoplasmic reticulum)
   Genes: Hsd11b2

69. Estrone 3-sulfate sulfohydrolase (MAR07945), EC 3.1.6.2
   estrone 3-sulfate + H2O => estrone + H+ + sulfate  (endoplasmic reticulum)
   Genes: Sts

70. Pregnenolone-sulfate sulfohydrolase (MAR07948), EC 3.1.6.2
   H2O + pregnenolone sulfate => H+ + pregnenolone + sulfate  (endoplasmic reticulum)
   Genes: Sts

71. Pregnenolone:NAD+ 3-oxidoreductase (MAR07931), EC 5.3.3.1
   NAD+ + pregnenolone => H+ + NADH + progesterone  (endoplasmic reticulum)
   Genes: Hsd3b1 or Hsd3b2 or Hsd3b3 or Hsd3b4 or Hsd3b6 or Hsd3b8 or Hsd3b9

72. cytochrome P450 (progesterone) (MAR07932), EC 1.14.14.16
   H+ + NADPH + O2 + progesterone => 11-deoxycorticosterone + H2O + NADP+  (endoplasmic reticulum)
   Genes: Cyp21a1

73. cytochrome P450 (progesterone) (MAR07937), EC 1.14.14.19
   H+ + NADPH + O2 + progesterone => 17alpha-hydroxyprogesterone + H2O + NADP+  (endoplasmic reticulum)
   Genes: Cyp17a1

74. Cholesterol-sulfate sulfohydrolase (MAR07950), EC 3.1.6.2
   cholesterol-sulfate + H2O => cholesterol + H+ + sulfate  (endoplasmic reticulum)
   Genes: Sts

75. 3beta-Hydroxyandrost-5-en-17-one 3-sulfate sulfohydrolase (MAR07952), EC 3.1.6.2
   dehydroepiandrosterone sulfate + H2O => dehydroepiandrosterone + H+ + sulfate  (endoplasmic reticulum)
   Genes: Sts

76. UDPglucuronate beta-D-glucuronosyltransferase(acceptor-unspecific) (MAR07965), EC 2.4.1.17
   androsterone + UDP-glucuronate => androsterone-glucuronide + UDP  (endoplasmic reticulum)
   Genes: Ugt2b1 or Ugt1a1 or Ugt1a9

77. hydroxysteroid 17-beta dehydrogenase (androsterone) (MAR07970), EC 1.1.1.270
   androsterone + H+ + NADPH + 1.5 O2 => 16alpha-hydroxydehydroepiandrosterone + 2 H2O + NADP+  (endoplasmic reticulum)
   Genes: Hsd17b7

78. steroid Delta-isomerase (16alpha-hydroxydehydroepiandrosterone) (MAR07971), EC 5.3.3.1
   16alpha-hydroxydehydroepiandrosterone + H+ + NADH => 5alpha-androstane-3,17-dione + H2O + NAD+  (endoplasmic reticulum)
   Genes: Hsd3b1 or Hsd3b2 or Hsd3b3 or Hsd3b4 or Hsd3b6 or Hsd3b8 or Hsd3b9

79. steroid Delta-isomerase (16alpha-hydroxydehydroepiandrosterone) (MAR07972), EC 5.3.3.1
   16alpha-hydroxydehydroepiandrosterone + H+ + NADPH => 5alpha-androstane-3,17-dione + H2O + NADP+  (endoplasmic reticulum)
   Genes: Hsd3b1 or Hsd3b2 or Hsd3b3 or Hsd3b4 or Hsd3b6 or Hsd3b8 or Hsd3b9

80. sulfotransferase (5-alpha-dihydrotestosterone) (MAR07974), EC 2.8.2.14
   5-alpha-dihydrotestosterone + PAPS => 5alpha-dihydrotestosterone-sulfate + H+ + PAP  (cytosol)
   Genes: Sult2a1 or Sult2a2 or Sult2a3 or Sult2a4 or Sult2a5 or Sult2a6 or Sult2a7

81. sulfotransferase (PAPS) (MAR07978), EC 2.8.2.14
   PAPS + testosterone => H+ + PAP + testosterone sulfate  (cytosol)
   Genes: Sult2a1 or Sult2a2 or Sult2a3 or Sult2a4 or Sult2a5 or Sult2a6 or Sult2a7

82. UDPglucuronate beta-D-glucuronosyltransferase(acceptor-unspecific) (MAR07980), EC 2.4.1.17
   etiocholanolone + UDP-glucuronate => etiocholan-3alpha-ol-17-one 3-glucuronide + UDP  (endoplasmic reticulum)
   Genes: Ugt1a1 or Ugt1a9

83. glucuronosyltransferase (5-alpha-dihydrotestosterone) (MAR07987), EC 2.4.1.17
   5-alpha-dihydrotestosterone + UDP-glucuronate => 5alpha-dihydrotestosterone-glucuronide + UDP  (endoplasmic reticulum)
   Genes: Ugt2b1 or Ugt1a1 or Ugt1a9

84. Hydroxylation of Androst-4-Ene-3, 17-Dione (MAR09937), EC 1.14.14.1
   4-androstene-3,17-dione + H+ + NADPH + O2 => H2O + NADP+ + 19-Hydroxyandrost-4-Ene-3,17-Dione  (cytosol)
   Genes: Cyp2d22
   Evidence: PMID 21962087

85. 5alpha-pregnan-20alpha-ol-3-one:NADP+ 20-oxidoreductase (MAR10071), EC 1.1.1.-
   NADP+ + 5alpha-Pregnan-20alpha-ol-3-one => 5alpha-pregnane-3,20-dione + H+ + NADPH  (cytosol)
   Genes: Akr1c20
   Evidence: PMID 6935192

86. 3alpha-hydroxy-5alpha-pregnan-20-one:NADP+ 3-oxidoreductase (A-specific) (MAR02003), EC 1.1.1.213
   allopregnanolone + NADP+ <=> 5alpha-pregnane-3,20-dione + H+ + NADPH  (cytosol)
   Genes: Akr1c20 or Akr1c6

87. aldo-keto reductase (5alpha-pregnane-3,20-dione) (MAR02004), EC 1.1.1.50
   5alpha-pregnane-3,20-dione + H+ + NADH <=> allopregnanolone + NAD+  (cytosol)
   Genes: Akr1c6
   Evidence: PMID 12416991

88. cytochrome P450 (allopregnanolone) (MAR02005), EC 1.14.14.16
   allopregnanolone + H+ + NADH + O2 => 21-hydroxyallopregnanolone + H2O + NAD+  (cytosol)
   Genes: Cyp21a1
   Evidence: PMID 12376740

89. 17alpha,20alpha-Dihydroxypregn-4-en-3-one:NADP+ 20-oxidoreductase (MAR10072), EC 1.1.1.-
   NADP+ + 17alpha,20alpha-Dihydroxypregn-4-en-3-one => 17alpha-hydroxyprogesterone + H+ + NADPH  (cytosol)
   Genes: Akr1c20
   Evidence: PMID 6935192

90. ESTR2r (MAR11369), EC 6.2.1.2
   16alpha-hydroxyestrone + H+ + NADH => estriol + NAD+  (endoplasmic reticulum)

Genes: Ugt1a9, Sts, Stard7, Stard8, Stard13, Star, Stard9, Stard4, Stard5, Stard6, Stard10, Cyp11a1, Cyp1b1, Akr1b1, Akr1b8, Cyp17a1, Cyp21a1, Hsd3b1, Hsd3b2, Hsd3b3, Hsd3b4, Hsd3b6, Hsd3b8, Hsd3b9, Cyp11b1, Cyp11b2, Cyp7b1, Srd5a3, Srd5a1, Srd5a2, Akr1c20, Akr1c6, Hsd17b6, Hsd17b2, Hsd17b1, Hsd17b7, Hsd17b12, Hsd17b11, Hsd17b8, Ugt2b1, Ugt2a3, Ugt3a1, Ugt3a2, Ugt1a6a, Ugt1a6b, Ugt2a1, Ugt1a2, Ugt1a1, Ugt1a5, Tpo, Cyp19a1, Hsd11b1, Hsd11b2, Cyp3a13, Sult2a1, Sult2a2, Sult2a3, Sult2a4, Sult2a5, Sult2a6, Sult2a7, Cyp2d22